Pathway: Thiamine metabolism - Geoalkalibacter halelectricus
KEGG pathway ghc00730
Organism: Geoalkalibacter halelectricus (Prokaryotes > Bacteria > Thermodesulfobacteriota > Geoalkalibacter)
Projected from a reference pathway through KEGG orthologs, so not all of it need apply to this organism.
Class: Metabolism > Metabolism of cofactors and vitamins

Thiamine biosynthesis, prokaryotes, AIR (+ DXP/tyrosine) => TMP/TPP (module M00127, partly present):
1. Sulfur-carrier protein => Adenylyl-[sulfur-carrier protein]. Sulfur-carrier protein + ATP <=> Adenylyl-[sulfur-carrier protein] + Diphosphate (R07459, EC 2.7.7.73). Catalysed by sulfur carrier protein ThiS adenylyltransferase: thiF (L9S41_14285).
2. Adenylyl-[sulfur-carrier protein] => Thiocarboxy-[sulfur-carrier protein]. Reaction R07461. No gene is listed for this step.
3. New starting compound: L-Tyrosine => Iminoglycine. L-Tyrosine + S-Adenosyl-L-methionine + Reduced acceptor <=> Iminoglycine + 4-Cresol + 5'-Deoxyadenosine + L-Methionine + Acceptor (R10246, EC 4.1.99.19). Catalysed by 2-iminoacetate synthase: thiH (L9S41_14270).
4. 1-Deoxy-D-xylulose 5-phosphate + Iminoglycine + Thiocarboxy-[sulfur-carrier protein] => 2-[(2R,5Z)-2-Carboxy-4-methylthiazol-5(2H)-ylidene]ethyl phosphate. 1-Deoxy-D-xylulose 5-phosphate + Iminoglycine + Thiocarboxy-[sulfur-carrier protein] <=> 2-[(2R,5Z)-2-Carboxy-4-methylthiazol-5(2H)-ylidene]ethyl phosphate + Sulfur-carrier protein + 2 H2O (R10247, EC 2.8.1.10). Catalysed by thiazole synthase: L9S41_14275.
5. 2-[(2R,5Z)-2-Carboxy-4-methylthiazol-5(2H)-ylidene]ethyl phosphate => 2-(2-Carboxy-4-methylthiazol-5-yl)ethyl phosphate. Reaction R09977. No gene is listed for this step.
6. New starting compound: Aminoimidazole ribotide => 4-Amino-2-methyl-5-(phosphooxymethyl)pyrimidine. Aminoimidazole ribotide + S-Adenosyl-L-methionine <=> 4-Amino-2-methyl-5-(phosphooxymethyl)pyrimidine + 5'-Deoxyadenosine + L-Methionine + Formate + CO (R03472, EC 4.1.99.17). Catalysed by phosphomethylpyrimidine synthase: thiC (L9S41_00560).
7. 4-Amino-2-methyl-5-(phosphooxymethyl)pyrimidine => 4-Amino-5-hydroxymethyl-2-methylpyrimidine diphosphate. ATP + 4-Amino-2-methyl-5-(phosphooxymethyl)pyrimidine <=> ADP + 4-Amino-5-hydroxymethyl-2-methylpyrimidine diphosphate (R04509, EC 2.7.4.7). Catalysed by hydroxymethylpyrimidine kinase / phosphomethylpyrimidine kinase / thiamine-phosphate diphosphorylase: thiD (L9S41_00555).
8. 4-Amino-5-hydroxymethyl-2-methylpyrimidine diphosphate + 2-(2-Carboxy-4-methylthiazol-5-yl)ethyl phosphate => Thiamin monophosphate. 4-Amino-5-hydroxymethyl-2-methylpyrimidine diphosphate + 2-(2-Carboxy-4-methylthiazol-5-yl)ethyl phosphate <=> Thiamin monophosphate + Diphosphate + CO2 (R10712, EC 2.5.1.3). Catalysed by thiamine-phosphate pyrophosphorylase: thiE (L9S41_14265); hydroxymethylpyrimidine kinase / phosphomethylpyrimidine kinase / thiamine-phosphate diphosphorylase: thiD.
9. Thiamin monophosphate => Thiamin diphosphate. ATP + Thiamin monophosphate <=> ADP + Thiamin diphosphate (R00617, EC 2.7.4.16). Catalysed by thiamine-monophosphate kinase: thiL (L9S41_02570).

Thiamine salvage pathway, HMP/HET => TMP (module M00899, partly present):
1. 5-(2-Hydroxyethyl)-4-methylthiazole => 4-Methyl-5-(2-phosphooxyethyl)thiazole. Reaction R04448. No gene is listed for this step.
2. New starting compound: 4-Amino-5-hydroxymethyl-2-methylpyrimidine => 4-Amino-2-methyl-5-(phosphooxymethyl)pyrimidine. ATP + 4-Amino-5-hydroxymethyl-2-methylpyrimidine <=> ADP + 4-Amino-2-methyl-5-(phosphooxymethyl)pyrimidine (R03471, EC 2.7.1.49). Catalysed by hydroxymethylpyrimidine kinase / phosphomethylpyrimidine kinase / thiamine-phosphate diphosphorylase: thiD.
3. 4-Amino-2-methyl-5-(phosphooxymethyl)pyrimidine => 4-Amino-5-hydroxymethyl-2-methylpyrimidine diphosphate. Reaction R04509 (thiD), as in step 7 of module M00127.
4. 4-Amino-5-hydroxymethyl-2-methylpyrimidine diphosphate + 4-Methyl-5-(2-phosphooxyethyl)thiazole => Thiamin monophosphate. 4-Amino-5-hydroxymethyl-2-methylpyrimidine diphosphate + 4-Methyl-5-(2-phosphooxyethyl)thiazole <=> Diphosphate + Thiamin monophosphate (R03223, EC 2.5.1.3). Catalysed by thiamine-phosphate pyrophosphorylase: thiE; hydroxymethylpyrimidine kinase / phosphomethylpyrimidine kinase / thiamine-phosphate diphosphorylase: thiD.

Further reactions:
- Thiamin diphosphate => Thiamin triphosphate. Thiamin diphosphate + ADP <=> Thiamin triphosphate + AMP (R11319, EC 2.7.4.3). Catalysed by adenylate kinase: L9S41_15040.
- D-Glyceraldehyde 3-phosphate + Pyruvate => 1-Deoxy-D-xylulose 5-phosphate. Pyruvate + D-Glyceraldehyde 3-phosphate <=> 1-Deoxy-D-xylulose 5-phosphate + CO2 (R05636, EC 2.2.1.7). Catalysed by 1-deoxy-D-xylulose-5-phosphate synthase: dxs (L9S41_07120).
- [Enzyme]-cysteine + L-Cysteine => [Enzyme]-S-sulfanylcysteine. [Enzyme]-cysteine + L-Cysteine <=> [Enzyme]-S-sulfanylcysteine + L-Alanine (R07460, EC 2.8.1.7). Catalysed by cysteine desulfurase: nifS (L9S41_10290), L9S41_14780.

Compounds on the reference map, across all species:
NAD+; Pyridoxal phosphate; Pyruvate; Glycine; Thiamin diphosphate; L-Tyrosine; L-Cysteine; D-Glyceraldehyde 3-phosphate; Thiamine; Thiamin monophosphate; 4-Amino-5-hydroxymethyl-2-methylpyrimidine; Thiamine acetic acid; Thiamin triphosphate; Aminoimidazole ribotide; 5-(2-Hydroxyethyl)-4-methylthiazole; 4-Methyl-5-(2-phosphooxyethyl)thiazole; 4-Amino-2-methyl-5-(phosphooxymethyl)pyrimidine; 4-Amino-5-hydroxymethyl-2-methylpyrimidine diphosphate; Thiamine aldehyde; 1-Deoxy-D-xylulose 5-phosphate; Iminoglycine; Sulfur-carrier protein; [Enzyme]-cysteine; [Enzyme]-S-sulfanylcysteine; Adenylyl-[sulfur-carrier protein]; Thiocarboxy-[sulfur-carrier protein]; N-Formyl-4-amino-5-aminomethyl-2-methylpyrimidine; 2-[(2R,5Z)-2-Carboxy-4-methylthiazol-5(2H)-ylidene]ethyl phosphate; 2-(2-Carboxy-4-methylthiazol-5-yl)ethyl phosphate; 4-Amino-5-aminomethyl-2-methylpyrimidine; ADP-5-ethyl-4-methylthiazole-2-carboxylate

Related pathways:
- Glycolysis / Gluconeogenesis; Purine metabolism; Glycine, serine and threonine metabolism; Cysteine and methionine metabolism; Phenylalanine, tyrosine and tryptophan biosynthesis; Vitamin B6 metabolism
